Urate degradation in Paenibacillus beijingensis

Class: Purine metabolism. Proteins placed by automatic annotation (unreviewed entries).

Sub-pathway: (S)-allantoin from urate
Step 3 of 3: 2-oxo-4-hydroxy-4-carboxy-5-ureidoimidazoline decarboxylase (EC 4.1.1.97). Genes: VN24_14765 (A0A0D5NR10)
  5-hydroxy-2-oxo-4-ureido-2,5-dihydro-1H-imidazole-5-carboxylate + H(+) = (S)-allantoin + CO2 [RHEA:26301]
